Protein modification > cysteine disulfide formation > endoplasmic reticulum
Calamus simplicifolius, MapMan bin assignment (PLAZA 5.0)

Identifier: 18.12.1
Parent bin: Protein modification > cysteine disulfide formation
Child terms with annotated genes: Protein modification > cysteine disulfide formation > endoplasmic reticulum > thiol-disulfide oxidoreductase (ERO) (2); Protein modification > cysteine disulfide formation > endoplasmic reticulum > protein disulfide isomerase (PDI-M) (1); Protein modification > cysteine disulfide formation > endoplasmic reticulum > protein disulfide isomerase (PDI-B) (2); Protein modification > cysteine disulfide formation > endoplasmic reticulum > protein disulfide isomerase (PDI-L) (6); Protein modification > cysteine disulfide formation > endoplasmic reticulum > protein disulfide isomerase (PDI-A) (3); Protein modification > cysteine disulfide formation > endoplasmic reticulum > protein disulfide isomerase (PDI-S) (3)

Protein modification > cysteine disulfide formation > endoplasmic reticulum > thiol-disulfide oxidoreductase (ERO) (2):
CALSI_Maker00003969, CALSI_Maker00025375

Protein modification > cysteine disulfide formation > endoplasmic reticulum > protein disulfide isomerase (PDI-M) (1):
CALSI_Maker00036248

Protein modification > cysteine disulfide formation > endoplasmic reticulum > protein disulfide isomerase (PDI-B) (2):
CALSI_Maker00042850, CALSI_Maker00038791

Protein modification > cysteine disulfide formation > endoplasmic reticulum > protein disulfide isomerase (PDI-L) (6):
CALSI_Maker00004300, CALSI_Maker00013628, CALSI_Maker00022160, CALSI_Maker00039559, CALSI_Maker00050451, CALSI_Maker00050591

Protein modification > cysteine disulfide formation > endoplasmic reticulum > protein disulfide isomerase (PDI-A) (3):
CALSI_Maker00016480, CALSI_Maker00046013, CALSI_Maker00048667

Protein modification > cysteine disulfide formation > endoplasmic reticulum > protein disulfide isomerase (PDI-S) (3):
CALSI_Maker00016480, CALSI_Maker00046377, CALSI_Maker00048667
